L-threonine biosynthesis in Rhodoferax saidenbachensis

Class: Amino-acid biosynthesis. Proteins placed by automatic annotation (unreviewed entries).

Sub-pathway: L-threonine from L-aspartate
Step 1 of 5: aspartate kinase (EC 2.7.2.4). Genes: RS694_12200 (A0A1P8KB42)
  L-aspartate + ATP = 4-phospho-L-aspartate + ADP [RHEA:23776]
Step 2 of 5: aspartate-semialdehyde dehydrogenase (EC 1.2.1.11). Genes: asd (RS694_06325, A0A1P8K856)
  L-aspartate 4-semialdehyde + phosphate + NADP(+) = 4-phospho-L-aspartate + NADPH + H(+) [RHEA:24284]
Step 4 of 5: homoserine kinase (EC 2.7.1.39). Genes: thrB (RS694_06550, A0A1P8K8A2)
  L-homoserine + ATP = O-phospho-L-homoserine + ADP + H(+) [RHEA:13985]

Not placed at a step:
Other members. Genes: RS694_08660 (A0A1P8K9C3)
